Organism: Bifidobacterium thermophilum RBL67. Proteins placed by automatic annotation (unreviewed entries).

Sub-pathway: 2-amino-4-hydroxy-6-hydroxymethyl-7,8-dihydropteridine diphosphate from 7,8-dihydroneopterin triphosphate
Step 4 of 4: 2-amino-4-hydroxy-6-hydroxymethyldihydropteridine diphosphokinase (EC 2.7.6.3); dihydroneopterin aldolase (EC 4.1.2.25). Genes: D805_1334 (M4RDK0)
  6-hydroxymethyl-7,8-dihydropterin + ATP = (7,8-dihydropterin-6-yl)methyl diphosphate + AMP + H(+) [RHEA:11412]
  7,8-dihydroneopterin = 6-hydroxymethyl-7,8-dihydropterin + glycolaldehyde [RHEA:10540]

Sub-pathway: 7,8-dihydrofolate from 2-amino-4-hydroxy-6-hydroxymethyl-7,8-dihydropteridine diphosphate and 4-aminobenzoate
Step 1 of 2: dihydropteroate synthase (EC 2.5.1.15). Genes: D805_1335 (M4RSY9)
  (7,8-dihydropterin-6-yl)methyl diphosphate + 4-aminobenzoate = 7,8-dihydropteroate + diphosphate [RHEA:19949]

Not placed at a step:
Other members. Genes: D805_1353 (M4RDQ3)

Pathway: tetrahydrofolate biosynthesis (cofactor biosynthesis) in Bifidobacterium thermophilum RBL67.
